# Solute transport > carrier-mediated transport > APC superfamily > APC family > amino acid transporter/GABA transporter (GABP-type)

Organism: Arabidopsis thaliana
Source: MapMan bin assignment (Mercator4 X4, Ensembl Plants 39)

Genes assigned to this bin (1):
- BAT1

Identifier: 24.2.3.5.3
Parent bin: Solute transport > carrier-mediated transport > APC superfamily > APC family
